NAD(+) biosynthesis in Flavobacterium noncentrifugens

Class: Cofactor biosynthesis. Proteins placed by automatic annotation (unreviewed entries).

Sub-pathway: quinolinate from L-kynurenine
Step 1 of 3: kynurenine 3-monooxygenase (EC 1.14.13.9). Genes: kmo (SAMN04487935_3179, A0A1G9B3K6)
  L-kynurenine + NADPH + O2 + H(+) = 3-hydroxy-L-kynurenine + NADP(+) + H2O [RHEA:20545]
Step 2 of 3: kynureninase (EC 3.7.1.3). Genes: kynU (SAMN04487935_3175, A0A1G9B3F2)
  L-kynurenine + H2O = anthranilate + L-alanine + H(+) [RHEA:16813]
  3-hydroxy-L-kynurenine + H2O = 3-hydroxyanthranilate + L-alanine + H(+) [RHEA:25143]
Step 3 of 3: 3-hydroxyanthranilate 3,4-dioxygenase (EC 1.13.11.6). Genes: nbaC (SAMN04487935_0688, A0A1G8ST21)
  3-hydroxyanthranilate + O2 = (2Z,4Z)-2-amino-3-carboxymuconate 6-semialdehyde [RHEA:17953]

Sub-pathway: nicotinate D-ribonucleotide from quinolinate
Step 1 of 1: nicotinate-nucleotide diphosphorylase (carboxylating) (EC 2.4.2.19). Genes: SAMN04487935_1726 (A0A1G8WAZ4)
  nicotinate beta-D-ribonucleotide + CO2 + diphosphate = quinolinate + 5-phospho-alpha-D-ribose 1-diphosphate + 2 H(+) [RHEA:12733]

Sub-pathway: deamido-NAD(+) from nicotinate D-ribonucleotide
Step 1 of 1: nicotinate-nucleotide adenylyltransferase (EC 2.7.7.18). Genes: nadD (SAMN04487935_0654, A0A1G8SQ85)
  nicotinate beta-D-ribonucleotide + ATP + H(+) = deamido-NAD(+) + diphosphate [RHEA:22860]

Sub-pathway: NAD(+) from deamido-NAD(+) (ammonia route)
Step 1 of 1: NAD(+) synthase (EC 6.3.1.5). Genes: SAMN04487935_0197 (A0A1G8RMM3)
  deamido-NAD(+) + NH4(+) + ATP = AMP + diphosphate + NAD(+) + H(+) [RHEA:21188]
